Regulon: C.cajan_40435 targets
Species: Cajanus cajan
Database: PlantRegMap
Method: promoter scan with the factor's binding motif, no further support

Genes with the motif in their promoter (684):
C.cajan_00066, C.cajan_00140, C.cajan_00277, C.cajan_00278, C.cajan_00291, C.cajan_00292, C.cajan_00343, C.cajan_00359, C.cajan_00377, C.cajan_00415, C.cajan_00469, C.cajan_00530, C.cajan_00570, C.cajan_00593, C.cajan_00795, C.cajan_00921, C.cajan_01031, C.cajan_01052, C.cajan_01069, C.cajan_01331, C.cajan_01383, C.cajan_01407, C.cajan_01414, C.cajan_01415, C.cajan_01513,
C.cajan_01621, C.cajan_01712, C.cajan_01719, C.cajan_01724, C.cajan_01820, C.cajan_01921, C.cajan_02082, C.cajan_02301, C.cajan_02328, C.cajan_02641, C.cajan_02720, C.cajan_02863, C.cajan_02930, C.cajan_02971, C.cajan_03031, C.cajan_03107, C.cajan_03178, C.cajan_03205, C.cajan_03274, C.cajan_03653, C.cajan_03682, C.cajan_03958, C.cajan_03966, C.cajan_04007, C.cajan_04046,
C.cajan_04066, C.cajan_04107, C.cajan_04138, C.cajan_04181, C.cajan_04395, C.cajan_04419, C.cajan_04423, C.cajan_04428, C.cajan_04448, C.cajan_04475, C.cajan_04524, C.cajan_04547, C.cajan_04612, C.cajan_04740, C.cajan_04829, C.cajan_04907, C.cajan_04995, C.cajan_05027, C.cajan_05203, C.cajan_05257, C.cajan_05320, C.cajan_05386, C.cajan_05513, C.cajan_05564, C.cajan_05632,
C.cajan_05683, C.cajan_05696, C.cajan_05752, C.cajan_05843, C.cajan_05861, C.cajan_05929, C.cajan_06188, C.cajan_06291, C.cajan_06364, C.cajan_06611, C.cajan_06641, C.cajan_06653, C.cajan_06698, C.cajan_06884, C.cajan_06969, C.cajan_07005, C.cajan_07031, C.cajan_07051, C.cajan_07061, C.cajan_07081, C.cajan_07099, C.cajan_07109, C.cajan_07112, C.cajan_07155, C.cajan_07169,
C.cajan_07299, C.cajan_07409, C.cajan_07437, C.cajan_07444, C.cajan_07450, C.cajan_07483, C.cajan_07511, C.cajan_07565, C.cajan_07613, C.cajan_07627, C.cajan_07738, C.cajan_08013, C.cajan_08054, C.cajan_08093, C.cajan_08097, C.cajan_08106, C.cajan_08211, C.cajan_08349, C.cajan_08488, C.cajan_08663, C.cajan_08684, C.cajan_08689, C.cajan_08833, C.cajan_08873, C.cajan_08935,
C.cajan_09046, C.cajan_09082, C.cajan_09101, C.cajan_09193, C.cajan_09195, C.cajan_09224, C.cajan_09228, C.cajan_09238, C.cajan_09421, C.cajan_09448, C.cajan_09494, C.cajan_09495, C.cajan_09556, C.cajan_09612, C.cajan_09638, C.cajan_09644, C.cajan_09792, C.cajan_09840, C.cajan_09903, C.cajan_09918, C.cajan_09933, C.cajan_09938, C.cajan_09974, C.cajan_09979, C.cajan_10033,
C.cajan_10083, C.cajan_10084, C.cajan_10246, C.cajan_10303, C.cajan_10336, C.cajan_10339, C.cajan_10366, C.cajan_10421, C.cajan_10425, C.cajan_10429, C.cajan_10430, C.cajan_10434, C.cajan_10538, C.cajan_10601, C.cajan_10605, C.cajan_10619, C.cajan_10645, C.cajan_10651, C.cajan_10747, C.cajan_10798, C.cajan_10905, C.cajan_11087, C.cajan_11092, C.cajan_11145, C.cajan_11179,
C.cajan_11272, C.cajan_11326, C.cajan_11388, C.cajan_11491, C.cajan_11504, C.cajan_11516, C.cajan_11519, C.cajan_11638, C.cajan_11761, C.cajan_11767, C.cajan_11835, C.cajan_11838, C.cajan_11890, C.cajan_11896, C.cajan_11901, C.cajan_11917, C.cajan_11945, C.cajan_11982, C.cajan_12101, C.cajan_12176, C.cajan_12214, C.cajan_12277, C.cajan_12348, C.cajan_12454, C.cajan_12463,
C.cajan_12474, C.cajan_12536, C.cajan_12549, C.cajan_12578, C.cajan_12605, C.cajan_12606, C.cajan_12620, C.cajan_12634, C.cajan_12664, C.cajan_12703, C.cajan_12817, C.cajan_12931, C.cajan_12937, C.cajan_13020, C.cajan_13034, C.cajan_13052, C.cajan_13148, C.cajan_13246, C.cajan_13272, C.cajan_13365, C.cajan_13407, C.cajan_13474, C.cajan_13557, C.cajan_13739, C.cajan_13767,
C.cajan_14028, C.cajan_14066, C.cajan_14113, C.cajan_14457, C.cajan_14591, C.cajan_14607, C.cajan_14613, C.cajan_14743, C.cajan_14931, C.cajan_14962, C.cajan_15072, C.cajan_15248, C.cajan_15308, C.cajan_15403, C.cajan_15439, C.cajan_15539, C.cajan_15835, C.cajan_15970, C.cajan_15999, C.cajan_16024, C.cajan_16066, C.cajan_16075, C.cajan_16221, C.cajan_16227, C.cajan_16299,
C.cajan_16706, C.cajan_16781, C.cajan_16916, C.cajan_16952, C.cajan_16976, C.cajan_17016, C.cajan_17138, C.cajan_17139, C.cajan_17240, C.cajan_17252, C.cajan_17260, C.cajan_17275, C.cajan_17332, C.cajan_17612, C.cajan_17664, C.cajan_17830, C.cajan_17862, C.cajan_17928, C.cajan_17968, C.cajan_18003, C.cajan_18054, C.cajan_18153, C.cajan_18202, C.cajan_18215, C.cajan_18233,
C.cajan_18243, C.cajan_18271, C.cajan_18291, C.cajan_18294, C.cajan_18298, C.cajan_18432, C.cajan_18506, C.cajan_18511, C.cajan_18595, C.cajan_18728, C.cajan_18750, C.cajan_18787, C.cajan_18809, C.cajan_18850, C.cajan_18906, C.cajan_19063, C.cajan_19121, C.cajan_19123, C.cajan_19141, C.cajan_19165, C.cajan_19179, C.cajan_19241, C.cajan_19278, C.cajan_19411, C.cajan_19416,
C.cajan_19445, C.cajan_19451, C.cajan_19486, C.cajan_19503, C.cajan_19591, C.cajan_19603, C.cajan_19730, C.cajan_19784, C.cajan_19797, C.cajan_19939, C.cajan_19952, C.cajan_20005, C.cajan_20071, C.cajan_20112, C.cajan_20114, C.cajan_20164, C.cajan_20193, C.cajan_20307, C.cajan_20340, C.cajan_20517, C.cajan_20600, C.cajan_20601, C.cajan_20627, C.cajan_20804, C.cajan_20900,
C.cajan_20924, C.cajan_21013, C.cajan_21089, C.cajan_21149, C.cajan_21163, C.cajan_21230, C.cajan_21306, C.cajan_21399, C.cajan_21424, C.cajan_21431, C.cajan_21509, C.cajan_21519, C.cajan_21672, C.cajan_21685, C.cajan_21796, C.cajan_21809, C.cajan_21815, C.cajan_21818, C.cajan_21819, C.cajan_22268, C.cajan_22429, C.cajan_22503, C.cajan_22554, C.cajan_22558, C.cajan_22564,
C.cajan_22635, C.cajan_22663, C.cajan_22810, C.cajan_22872, C.cajan_22944, C.cajan_23100, C.cajan_23358, C.cajan_23397, C.cajan_23408, C.cajan_23441, C.cajan_23457, C.cajan_23472, C.cajan_23522, C.cajan_23698, C.cajan_23710, C.cajan_23771, C.cajan_23795, C.cajan_23800, C.cajan_23882, C.cajan_23919, C.cajan_23954, C.cajan_23972, C.cajan_24018, C.cajan_24030, C.cajan_24148,
C.cajan_24178, C.cajan_24262, C.cajan_24465, C.cajan_24507, C.cajan_24517, C.cajan_24548, C.cajan_24551, C.cajan_24555, C.cajan_24757, C.cajan_24800, C.cajan_24844, C.cajan_24862, C.cajan_25038, C.cajan_25071, C.cajan_25149, C.cajan_25258, C.cajan_25298, C.cajan_25411, C.cajan_25493, C.cajan_25525, C.cajan_25773, C.cajan_25833, C.cajan_25836, C.cajan_25844, C.cajan_26122,
C.cajan_26178, C.cajan_26180, C.cajan_26188, C.cajan_26196, C.cajan_26255, C.cajan_26265, C.cajan_26307, C.cajan_26354, C.cajan_26410, C.cajan_26698, C.cajan_26704, C.cajan_26721, C.cajan_26959, C.cajan_27120, C.cajan_27231, C.cajan_27236, C.cajan_27367, C.cajan_27368, C.cajan_27393, C.cajan_27476, C.cajan_27482, C.cajan_27582, C.cajan_27588, C.cajan_27680, C.cajan_27911,
C.cajan_27922, C.cajan_28012, C.cajan_28013, C.cajan_28026, C.cajan_28089, C.cajan_28119, C.cajan_28181, C.cajan_28268, C.cajan_28311, C.cajan_28410, C.cajan_28552, C.cajan_28594, C.cajan_28612, C.cajan_28777, C.cajan_28836, C.cajan_28910, C.cajan_29074, C.cajan_29245, C.cajan_29288, C.cajan_29384, C.cajan_29396, C.cajan_29417, C.cajan_29478, C.cajan_29543, C.cajan_29544,
C.cajan_29773, C.cajan_29780, C.cajan_29784, C.cajan_29816, C.cajan_29827, C.cajan_29993, C.cajan_30056, C.cajan_30128, C.cajan_30205, C.cajan_30242, C.cajan_30424, C.cajan_30551, C.cajan_30750, C.cajan_30848, C.cajan_30965, C.cajan_30983, C.cajan_31052, C.cajan_31067, C.cajan_31097, C.cajan_31117, C.cajan_31137, C.cajan_31139, C.cajan_31223, C.cajan_31371, C.cajan_31496,
C.cajan_31509, C.cajan_31581, C.cajan_31616, C.cajan_31629, C.cajan_31630, C.cajan_31734, C.cajan_31792, C.cajan_31914, C.cajan_32013, C.cajan_32036, C.cajan_32167, C.cajan_32346, C.cajan_32361, C.cajan_32536, C.cajan_32591, C.cajan_32731, C.cajan_32768, C.cajan_32769, C.cajan_32904, C.cajan_33079, C.cajan_33141, C.cajan_33252, C.cajan_33492, C.cajan_33536, C.cajan_33601,
C.cajan_33678, C.cajan_33695, C.cajan_33749, C.cajan_33791, C.cajan_33865, C.cajan_33872, C.cajan_33946, C.cajan_33959, C.cajan_33968, C.cajan_34018, C.cajan_34085, C.cajan_34146, C.cajan_34187, C.cajan_34221, C.cajan_34323, C.cajan_34340, C.cajan_34482, C.cajan_34646, C.cajan_34657, C.cajan_34686, C.cajan_34689, C.cajan_34853, C.cajan_34927, C.cajan_35143, C.cajan_35152,
C.cajan_35378, C.cajan_35408, C.cajan_35424, C.cajan_35463, C.cajan_35561, C.cajan_35621, C.cajan_35773, C.cajan_35841, C.cajan_35846, C.cajan_35860, C.cajan_35972, C.cajan_36140, C.cajan_36187, C.cajan_36244, C.cajan_36423, C.cajan_36445, C.cajan_36645, C.cajan_36815, C.cajan_36832, C.cajan_36927, C.cajan_36939, C.cajan_36954, C.cajan_37003, C.cajan_37031, C.cajan_37096,
C.cajan_37259, C.cajan_37555, C.cajan_37600, C.cajan_37622, C.cajan_37689, C.cajan_37934, C.cajan_37992, C.cajan_38073, C.cajan_38078, C.cajan_38129, C.cajan_38130, C.cajan_38209, C.cajan_38223, C.cajan_38246, C.cajan_38586, C.cajan_38663, C.cajan_38677, C.cajan_38729, C.cajan_38825, C.cajan_38911, C.cajan_38988, C.cajan_38991, C.cajan_39022, C.cajan_39046, C.cajan_39172,
C.cajan_39202, C.cajan_39391, C.cajan_39466, C.cajan_39520, C.cajan_39528, C.cajan_39568, C.cajan_39569, C.cajan_39608, C.cajan_39696, C.cajan_39702, C.cajan_39750, C.cajan_39755, C.cajan_39838, C.cajan_39922, C.cajan_39982, C.cajan_40075, C.cajan_40191, C.cajan_40283, C.cajan_40685, C.cajan_40694, C.cajan_40782, C.cajan_40806, C.cajan_40817, C.cajan_41058, C.cajan_41143,
C.cajan_41175, C.cajan_41234, C.cajan_41418, C.cajan_41485, C.cajan_41756, C.cajan_41846, C.cajan_41935, C.cajan_41936, C.cajan_42038, C.cajan_42051, C.cajan_42058, C.cajan_42086, C.cajan_42131, C.cajan_42144, C.cajan_42147, C.cajan_42149, C.cajan_42238, C.cajan_42241, C.cajan_42242, C.cajan_42284, C.cajan_42339, C.cajan_42353, C.cajan_42441, C.cajan_42616, C.cajan_42617,
C.cajan_42665, C.cajan_42748, C.cajan_42750, C.cajan_42754, C.cajan_42789, C.cajan_42890, C.cajan_42940, C.cajan_43053, C.cajan_43098, C.cajan_43212, C.cajan_43307, C.cajan_43344, C.cajan_43369, C.cajan_43407, C.cajan_43410, C.cajan_43418, C.cajan_43546, C.cajan_43656, C.cajan_43756, C.cajan_43768, C.cajan_43887, C.cajan_44057, C.cajan_44156, C.cajan_44229, C.cajan_44239,
C.cajan_44252, C.cajan_44328, C.cajan_45036, C.cajan_45040, C.cajan_45054, C.cajan_45226, C.cajan_45349, C.cajan_45588, C.cajan_45593, C.cajan_45655, C.cajan_45720, C.cajan_45810, C.cajan_46038, C.cajan_46040, C.cajan_46056, C.cajan_46070, C.cajan_46327, C.cajan_46399, C.cajan_46400, C.cajan_46580, C.cajan_46652, C.cajan_46737, C.cajan_46912, C.cajan_47046, C.cajan_47113,
C.cajan_47316, C.cajan_47480, C.cajan_47483, C.cajan_47989, C.cajan_48108, C.cajan_48353, C.cajan_48540, C.cajan_48616, C.cajan_48677
